L-isoleucine biosynthesis in Microbacterium hominis

Class: Amino-acid biosynthesis. Proteins placed by automatic annotation (unreviewed entries).

Sub-pathway: L-isoleucine from 2-oxobutanoate
Step 1 of 4: acetolactate synthase (EC 2.2.1.6). Genes: RM52_08540 (A0A0B4CMF5), CXR34_09205 (A0A0B4CTG8), HQM25_07445 (A0A7D4Q0T5), ilvN (HQM25_07450, A0A7D4Q7Q4)
  2 pyruvate + H(+) = (2S)-2-acetolactate + CO2 [RHEA:25249]
Step 2 of 4: ketol-acid reductoisomerase (NADP(+)) (EC 1.1.1.86); ketol-acid reductoisomerase [NAD(P)(+)] (EC 1.1.1.383). Genes: ilvC (RM52_08530, A0A0B4D027), ilvC (HQM25_07455, A0A7D4TFA5)
  (2R)-2,3-dihydroxy-3-methylbutanoate + NADP(+) = (2S)-2-acetolactate + NADPH + H(+) [RHEA:22068]
  (2R,3R)-2,3-dihydroxy-3-methylpentanoate + NADP(+) = (S)-2-ethyl-2-hydroxy-3-oxobutanoate + NADPH + H(+) [RHEA:13493]
Step 3 of 4: dihydroxy-acid dehydratase (EC 4.2.1.9). Genes: ilvD (RM52_08545, A0A0B4DTR4), ilvD (HQM25_07440, A0A7D4QCC7)
  (2R)-2,3-dihydroxy-3-methylbutanoate = 3-methyl-2-oxobutanoate + H2O [RHEA:24809]
  (2R,3R)-2,3-dihydroxy-3-methylpentanoate = (S)-3-methyl-2-oxopentanoate + H2O [RHEA:27694]
Step 3 of 4: dihydroxy-acid dehydratase (EC 4.2.1.9). Genes: ilvD (RM52_07815, A0A0B4DUP8)
  (2R,3R)-2,3-dihydroxy-3-methylpentanoate = (S)-3-methyl-2-oxopentanoate + H2O [RHEA:27694]
  (2R)-2,3-dihydroxy-3-methylbutanoate = 3-methyl-2-oxobutanoate + H2O [RHEA:24809]
Step 4 of 4: branched-chain-amino-acid transaminase (EC 2.6.1.42). Genes: HQM25_07500 (A0A7D4UJ64)
  L-leucine + 2-oxoglutarate = 4-methyl-2-oxopentanoate + L-glutamate [RHEA:18321]
  L-isoleucine + 2-oxoglutarate = (S)-3-methyl-2-oxopentanoate + L-glutamate [RHEA:24801]
  L-valine + 2-oxoglutarate = 3-methyl-2-oxobutanoate + L-glutamate [RHEA:24813]
Step 4 of 4: branched-chain-amino-acid transaminase (EC 2.6.1.42). Genes: RM52_08490 (A0A0B4DTQ2)
  L-isoleucine + 2-oxoglutarate = (S)-3-methyl-2-oxopentanoate + L-glutamate [RHEA:24801]
  L-leucine + 2-oxoglutarate = 4-methyl-2-oxopentanoate + L-glutamate [RHEA:18321]
  L-valine + 2-oxoglutarate = 3-methyl-2-oxobutanoate + L-glutamate [RHEA:24813]

Not placed at a step:
Other members. Genes: RM52_02415 (A0A0B4E147), HQM25_06480 (A0A7D4PLU2)
